MapMan bin: Vesicle trafficking > SNARE target membrane recognition and fusion complexes > R-type SNARE longin components > YKT6-type protein
Species: Arabidopsis thaliana
Database: MapMan bin assignment (Mercator4 X4, Ensembl Plants 39)
Identifier: 22.8.5.2
Parent bin: Vesicle trafficking > SNARE target membrane recognition and fusion complexes > R-type SNARE longin components

Genes assigned to this bin (2):
- ATYKT62 (Synaptobrevin family protein)
- YKT61 (SNARE-like superfamily protein)
